# Protein homeostasis > ubiquitin-proteasome system > 26S proteasome > regulation > regulatory protein (PTRE1)

Organism: Lactuca sativa
Source: MapMan bin assignment (PLAZA 5.0)

Genes assigned to this bin (1):
- Lsat_1_v5_gn_8_84101

Identifier: 19.2.5.3.1
Parent bin: Protein homeostasis > ubiquitin-proteasome system > 26S proteasome > regulation
